Organism: Rattus norvegicus (translated from human by orthology)

Regulation collected from pathway and interaction resources:
Pcdh19 activates [this gene product] [SIGNOR; PMID 29360992]
Signalling regulators without a cited paper, each activates [this gene product]: Uba1, Ube2a, Ube3a [Wang]

Target: A6HDL8
Identifier: A6HDL8